Lipid metabolism > sphingolipid biosynthesis > serine C-palmitoyltransferase regulator (ORM)
Solanum lycopersicum, MapMan bin assignment (PLAZA 5.0)

Identifier: 5.4.2
Parent bin: Lipid metabolism > sphingolipid biosynthesis

Genes assigned to this bin (3):
- LOC101257898 (uncharacterized LOC101257898)
- LOC101268781 (uncharacterized LOC101268781)
- Solyc12g055855.2
